RNA polymerase in Candidatus Paceibacterota bacterium

Genome GCA_030583745.1 (Other_Bacteria); 5 of 16 orthologous groups present.

- RpoA, DNA-directed RNA polymerase, alpha subunit/40 kD subunit (COG0202): QY304_01380 (WKZ26735.1, 314 aa)
- RpoB, DNA-directed RNA polymerase, beta subunit/140 kD subunit (COG0085): QY304_00335 (WKZ26540.1, 1069 aa)
- RpoC, DNA-directed RNA polymerase, beta' subunit/160 kD subunit (COG0086): QY304_00340 (WKZ26541.1, 1221 aa)
- RpoD, DNA-directed RNA polymerase, sigma subunit (sigma70/sigma32) (COG0568): QY304_00350 (WKZ26543.1, 415 aa), QY304_01295 (WKZ26719.1, 350 aa)
- RpoE, DNA-directed RNA polymerase specialized sigma subunit, sigma24 family (COG1595): QY304_02540 (WKZ26253.1, 168 aa), QY304_02565 (WKZ26257.1, 147 aa)
Not found in this genome: RpoE (COG3343), RpoEps (COG5503), RpoF (COG1460), RpoN (COG1508), RpoZ (COG1758), FliA (COG1191), RPB5 (COG2012), RPB7 (COG1095), RPB9 (COG1594), RPB11 (COG1761), RPC10 (COG1996)
